3-deoxy-D-manno-octulosonate biosynthesis in Alsobacter soli

Class: Carbohydrate biosynthesis. Proteins placed by automatic annotation (unreviewed entries).

Sub-pathway: 3-deoxy-D-manno-octulosonate from D-ribulose 5-phosphate
Step 2 of 3: 3-deoxy-8-phosphooctulonate synthase (EC 2.5.1.55). Genes: kdsA (SLNSH_03515, A0A2T1HXN4)
  D-arabinose 5-phosphate + phosphoenolpyruvate + H2O = 3-deoxy-alpha-D-manno-2-octulosonate-8-phosphate + phosphate [RHEA:14053]
